# RNA polymerase - Kluyveromyces marxianus
KEGG pathway kmx03020
Organism: Kluyveromyces marxianus (Eukaryotes > Fungi > Ascomycetes > Saccharomycetes)
Derived from the reference map by orthology, which does not show that the pathway is active here.
Class: Genetic Information Processing > Transcription

Genes:
* RPA49 (KLMA_10134): DNA-directed RNA polymerase I subunit RPA49 [K03005]
* RPB11 (KLMA_10271): DNA-directed RNA polymerase II subunit RPB11 [K03008]
* RPB7 (KLMA_10300): DNA-directed RNA polymerase II subunit RPB7 [K03015]
* RPB4 (KLMA_10351): DNA-directed RNA polymerase II subunit RPB4 [K03012]
* RPA34 (KLMA_10361): DNA-directed RNA polymerase I subunit RPA34 [K03003]
* RPC31 (KLMA_10566): DNA-directed RNA polymerase III subunit RPC7 [K03024]
* RPB9 (KLMA_10645): DNA-directed RNA polymerase II subunit RPB9 [K03017]
* RPC37 (KLMA_20138): DNA-directed RNA polymerase III subunit rpc5 [K14721]
* RPC34 (KLMA_20470): DNA-directed RNA polymerase III subunit RPC6 [K03025]
* RPC10 (KLMA_20755): DNA-directed RNA polymerases I [K03009]
* RPB8 (KLMA_20792): DNA-directed RNA polymerases I [K03016]
* RPB10 (KLMA_20809): DNA-directed RNA polymerases I [K03007]
* RPC11 (KLMA_40114): DNA-directed RNA polymerase III subunit RPC10 [K03019]
* RPB5 (KLMA_40224): DNA-directed RNA polymerases I [K03013]
* RPC17 (KLMA_40286): DNA-directed RNA polymerase III subunit RPC9 [K25304]
* RPO26 (KLMA_40475): DNA-directed RNA polymerases I [K03014]
* RPC82 (KLMA_40478): DNA-directed RNA polymerase III subunit RPC3 [K03023]
* RET1 (KLMA_50043): DNA-directed RNA polymerase III subunit RPC2 [K03021; EC 2.7.7.6]
* RPA43 (KLMA_50099): DNA-directed RNA polymerase I subunit RPA43 [K03004]
* RPB2 (KLMA_50187): DNA-directed RNA polymerase II subunit RPB2 [K03010; EC 2.7.7.6]
* RPA135 (KLMA_50214): DNA-directed RNA polymerase I subunit RPA2 [K03002; EC 2.7.7.6]
* RPC40 (KLMA_50426): DNA-directed RNA polymerases I and III subunit RPAC1 [K03027]
* RPB3 (KLMA_50478): DNA-directed RNA polymerase II subunit RPB3 [K03011]
* KLMA_50502: DNA-directed RNA polymerase I subunit RPA14 [K03001]
* RPA190 (KLMA_60209): DNA-directed RNA polymerase I subunit RPA1 [K02999; EC 2.7.7.6]
* RPC19 (KLMA_60236): DNA-directed RNA polymerases I and III subunit RPAC2 [K03020]
* RPB1 (KLMA_60512): DNA-directed RNA polymerase II subunit RPB1 [K03006; EC 2.7.7.6]
* RPC53 (KLMA_70237): DNA-directed RNA polymerase III subunit RPC4 [K03026]
* RPO31 (KLMA_80403): DNA-directed RNA polymerase III subunit RPC1 [K03018; EC 2.7.7.6]
